One subsystem of EMBL GEMs Jiangella gansuensis DSM 44835, a genome-scale metabolic model of Jiangella gansuensis DSM 44835: 3 reactions and 4 genes.
The model file names no subsystems; reactions are grouped by the subsystem or pathway that their identifiers have in BiGG, VMH, KEGG or MetaCyc, so a group may be only a fragment of its pathway.

1. Fatty acid  CoA ligase  hexadecanoate, EC 6.2.1.3
   ATP + CoA + Hexadecanoate (n-C16:0) => AMP + Palmitoyl-CoA (n-C16:0CoA) + Diphosphate  (cytosol)
   Genes: WP_026876373.1 or WP_026876629.1 or WP_026877103.1 or WP_051426333.1

2. Fatty acid  CoA ligase  hexadecenoate
   ATP + CoA + Hexadecenoate (n-C16:1) => AMP + Hexadecenoyl-CoA (n-C16:1CoA) + Diphosphate  (cytosol)
   Genes: WP_026876373.1 or WP_026877103.1 or WP_051426333.1

3. Fatty acid  CoA ligase  octadecenoate
   ATP + CoA + Octadecenoate (n-C18:1) => AMP + Octadecenoyl-CoA (n-C18:1CoA) + Diphosphate  (cytosol)
   Genes: WP_026876373.1 or WP_026877103.1 or WP_051426333.1

Subsystem: Fatty acid activation